# Monobactam biosynthesis - Dokdonia donghaensis
KEGG pathway ddo00261
Organism: Dokdonia donghaensis (Prokaryotes > Bacteria > Bacteroidota > Dokdonia)
Projected from a reference pathway through KEGG orthologs, so not all of it need apply to this organism.
Class: Metabolism > Biosynthesis of other secondary metabolites

Reactions
  L-Aspartate => 4-Phospho-L-aspartate. ATP + L-Aspartate <=> ADP + 4-Phospho-L-aspartate (R00480, EC 2.7.2.4). Catalysed by aspartate kinase: lysC_1 (I597_0445), lysC_2 (I597_0999); bifunctional aspartokinase / homoserine dehydrogenase 1: thrA_2 (I597_2326).
  Sulfate => Adenylyl sulfate. ATP + Sulfate <=> Diphosphate + Adenylyl sulfate (R00529, EC 2.7.7.4). Catalysed by sulfate adenylyltransferase subunit 1: cysNC (I597_1733); sulfate adenylyltransferase subunit 2: cysD (I597_1732).
  Pyruvate + L-Aspartate 4-semialdehyde => (2S,4S)-4-Hydroxy-2,3,4,5-tetrahydrodipicolinate. L-Aspartate 4-semialdehyde + Pyruvate <=> (2S,4S)-4-Hydroxy-2,3,4,5-tetrahydrodipicolinate + H2O (R10147, EC 4.3.3.7). Catalysed by 4-hydroxy-tetrahydrodipicolinate synthase: dapA_2 (I597_2750).
  (2S,4S)-4-Hydroxy-2,3,4,5-tetrahydrodipicolinate => 2,3,4,5-Tetrahydrodipicolinate. 2,3,4,5-Tetrahydrodipicolinate + NAD+ + H2O <=> (2S,4S)-4-Hydroxy-2,3,4,5-tetrahydrodipicolinate + NADH + H+ (R04198, EC 1.17.1.8). Catalysed by 4-hydroxy-tetrahydrodipicolinate reductase: dapB (I597_2784).
  (2S,4S)-4-Hydroxy-2,3,4,5-tetrahydrodipicolinate => 2,3,4,5-Tetrahydrodipicolinate. 2,3,4,5-Tetrahydrodipicolinate + NADP+ + H2O <=> (2S,4S)-4-Hydroxy-2,3,4,5-tetrahydrodipicolinate + NADPH + H+ (R04199, EC 1.17.1.8). Catalysed by 4-hydroxy-tetrahydrodipicolinate reductase: dapB.

Other genes on the map
  asd (I597_0768): Aspartate-semialdehyde dehydrogenase [K00133; EC 1.2.1.11]
